Predicted complex LCORL-NCKAP5L-NOL4
Organism: Homo sapiens
Complex Portal accession: CPX-22127

Components:
- NOL4 (Nucleolar protein 4, UniProt O94818)
- LCORL (Ligand-dependent nuclear receptor corepressor-like protein, UniProt Q8N3X6)
- NCKAP5L (Nck-associated protein 5-like, UniProt Q9HCH0)

hu.MAP: huMAP3_06331.1
Evidence: machine learning method evidence used in automatic assertion (ECO:0008004)